Organism: Macaca mulatta

Receptors in cell-cell communication lists:
- LEPR (Leptin receptor): listed by ConnectomeDB2025; inferred from the human pair; PMID 11344130

Ligand: APOD